DTMP biosynthesis via salvage pathway in Aliidiomarina soli

Class: Pyrimidine metabolism. Proteins placed by automatic annotation (unreviewed entries).

Sub-pathway: dTMP from thymine
Step 1 of 2: thymidine phosphorylase (EC 2.4.2.4); pyrimidine-nucleoside phosphorylase (EC 2.4.2.2). Genes: deoA (CWE14_05195, A0A432WJC5)
  thymidine + phosphate = 2-deoxy-alpha-D-ribose 1-phosphate + thymine [RHEA:16037]
